# Carbohydrate metabolism > fermentation > acetic acid biosynthesis > alcohol dehydrogenase (ADH)

Organism: Pisum sativum
Source: MapMan bin assignment (PLAZA 5.0)

Genes assigned to this bin (5):
- Psat5g080800
- Psat5g081280
- Psat5g081320
- Psat5g081400
- Psat5g081480

Identifier: 3.11.1.2
Parent bin: Carbohydrate metabolism > fermentation > acetic acid biosynthesis
